A KEGG organism pathway
Organism: Bacillus pumilus SAFR-032 (Prokaryotes > Bacteria > Bacilli > Bacillus)
Derived from the reference map by orthology, which does not show that the pathway is active here.

## Genes
BPUM_03740: 16S ribosomal RNA [K01977]
BPUM_03770: 16S ribosomal RNA [K01977]
BPUM_03800: 16S ribosomal RNA [K01977]
BPUM_03815: 16S ribosomal RNA [K01977]
BPUM_03930: 16S ribosomal RNA [K01977]
BPUM_03985: 16S ribosomal RNA [K01977]
BPUM_04320: 16S ribosomal RNA [K01977]
BPUM_03755: 23S ribosomal RNA [K01980]
BPUM_03775: 23S ribosomal RNA [K01980]
BPUM_03805: 23S ribosomal RNA [K01980]
BPUM_03820: 23S ribosomal RNA [K01980]
BPUM_03935: 23S ribosomal RNA [K01980]
BPUM_03990: 23S ribosomal RNA [K01980]
BPUM_04315: 23S ribosomal RNA [K01980]
BPUM_03760: 5S ribosomal RNA [K01985]
BPUM_03780: 5S ribosomal RNA [K01985]
BPUM_03810: 5S ribosomal RNA [K01985]
BPUM_03825: 5S ribosomal RNA [K01985]
BPUM_03940: 5S ribosomal RNA [K01985]
BPUM_03995: 5S ribosomal RNA [K01985]
BPUM_04310: 5S ribosomal RNA [K01985]
BPUM_2021: 30S ribosomal protein S1 [K02945]
BPUM_0108: 30S ribosomal protein S3 [K02982]
BPUM_2610: 30S ribosomal protein S4 [K02986]
BPUM_0119: 30S ribosomal protein S5 [K02988]
BPUM_3720: 30S ribosomal protein S6 [K02990]
BPUM_0097: 30S ribosomal protein S7 [K02992]
BPUM_0116: 30S ribosomal protein S8 [K02994]
BPUM_0137: 30S ribosomal protein S9 [K02996]
BPUM_0101: 30S ribosomal protein S10 [K02946]
BPUM_0129: 30S ribosomal protein S11 [K02948]
BPUM_0096: 30S ribosomal protein S12 [K02950]
BPUM_0128: 30S ribosomal protein S13 [K02952]
rpsN (BPUM_0115): 30S ribosomal protein S14 [K02954]
BPUM_3312: 30S ribosomal protein S14 [K02954]
BPUM_1571: 30S ribosomal protein S15 [K02956]
rpsP (BPUM_1497): 30S ribosomal protein S16 [K02959]
BPUM_0111: 30S ribosomal protein S17 [K02961]
BPUM_3718: 30S ribosomal protein S18 [K02963]
BPUM_0106: 30S ribosomal protein S19 [K02965]
BPUM_2288: 30S ribosomal protein S20 [K02968]
BPUM_2274: 30S ribosomal protein S21 [K02970]
BPUM_0088: 50S ribosomal protein L1 [K02863]
rplB (BPUM_0105): 50S ribosomal protein L2 [K02886]
BPUM_0102: 50S ribosomal protein L3 [K02906]
BPUM_0103: 50S ribosomal protein L4 [K02926]
BPUM_0114: 50S ribosomal protein L5 [K02931]
BPUM_0117: 50S ribosomal protein L6 [K02933]
BPUM_0095: 50S ribosomal protein L7 [K07590]
BPUM_3705: 50S ribosomal protein L9 [K02939]
BPUM_0089: 50S ribosomal protein L10 [K02864]
BPUM_0087: 50S ribosomal protein L11 [K02867]
rplL (BPUM_0090): 50S ribosomal protein L7/L12 [K02935]
BPUM_0136: 50S ribosomal protein L13 [K02871]
BPUM_0112: 50S ribosomal protein L14 [K02874]
BPUM_0121: 50S ribosomal protein L15 [K02876]
BPUM_0109: 50S ribosomal protein L16 [K02878]
BPUM_0131: 50S ribosomal protein L17 [K02879]
BPUM_0118: 50S ribosomal protein L18 [K02881]
BPUM_1502: 50S ribosomal protein L19 [K02884]
BPUM_2530: 50S ribosomal protein L20 [K02887]
BPUM_2436: 50S ribosomal protein L21 [K02888]
BPUM_0107: 50S ribosomal protein L22 [K02890]
BPUM_0104: 50S ribosomal protein L23 [K02892]
BPUM_0113: 50S ribosomal protein L24 [K02895]
BPUM_0036: 50S ribosomal protein L25 [K02897]
BPUM_2434: 50S ribosomal protein L27 [K02899]
BPUM_1481: 50S ribosomal protein L28 [K02902]
BPUM_0110: 50S ribosomal protein L29 [K02904]
BPUM_0120: 50S ribosomal protein L30 [K02907]
rpmE2 (BPUM_2709): 50S ribosomal protein L31 type B [K02909]
BPUM_3350: 50S ribosomal protein L31 [K02909]
rpmF (BPUM_1401): 50S ribosomal protein L32 [K02911]
rpmGB (BPUM_0084): ribosomal protein L33 [K02913]
BPUM_2220: 50S ribosomal protein L33 [K02913]
BPUM_3310: 50S ribosomal protein L33 [K02913]
rpmH (BPUM_3737): ribosomal protein L34 [K02914]
rpmI (BPUM_2531): 50S ribosomal protein L35 [K02916]
rpmJ (BPUM_0127): 50S ribosomal protein L36 [K02919]

The pathway described above: Ribosome - Bacillus pumilus SAFR-032
KEGG pathway bpu03010
Class: Genetic Information Processing > Translation
